# Predicted complex CSRP2-ZC3HAV1L
Organism: Homo sapiens
Complex Portal accession: CPX-23003

Components:
1. CSRP2 (Cysteine and glycine-rich protein 2, UniProt Q16527)
2. ZC3HAV1L (Zinc finger CCCH-type antiviral protein 1-like, UniProt Q96H79)

hu.MAP: huMAP3_14206.1
Evidence: machine learning method evidence used in automatic assertion (ECO:0008004)